# CASQ2
Organism: Homo sapiens
Evidence: text mining, prediction, high-throughput screens or automatic expansion of pathway diagrams; not curated as such by hand
Identifier: O14958
Protein name: Calsequestrin-2

Text-mined or predicted regulation:
- CSNK1E (Casein kinase I isoform epsilon) acts on CASQ2 [NetworKIN; PMID 17570479]
- TP53 (Cellular tumor antigen p53) regulates transcription of CASQ2 [PAZAR, DoRothEA confidence D; PMID 21394211]
- Transcription factors without a cited paper, each regulates transcription of CASQ2: CEBPA, CTCF, E2F1, EGR1, ESR1, FOXA1, GATA3, HIF1A, HNF4A, MITF, STAT1, TFAP2C [PAZAR, DoRothEA confidence D]; NCOA2, NR5A2, ZNF217 [ReMap, DoRothEA confidence D]